A KEGG organism pathway
Organism: Paraburkholderia atlantica CCGE1002 (Prokaryotes > Bacteria > Betaproteobacteria > Paraburkholderia)
Genes are placed on KEGG's reference pathway by orthology. The organism may not use every step.

## Reaction sequence 1
Step 1: Catechol => cis,cis-Muconate. Catechol + Oxygen <=> cis,cis-Muconate (R00817, EC 1.13.11.1). Catalysed by catechol 1,2-dioxygenase: BC1002_2313.
Step 2: cis,cis-Muconate <=> (S)-5-Oxo-2,5-dihydrofuran-2-acetate (R06989, EC 5.5.1.1). Catalysed by muconate cycloisomerase: BC1002_2315, BC1002_4686.
Step 3: (S)-5-Oxo-2,5-dihydrofuran-2-acetate <=> 2-Oxo-2,3-dihydrofuran-5-acetate (R06990, EC 5.3.3.4). Catalysed by muconolactone D-isomerase: BC1002_2314.
Step 4: 2-Oxo-2,3-dihydrofuran-5-acetate => 3-Oxoadipate. 2-Oxo-2,3-dihydrofuran-5-acetate + H2O <=> 3-Oxoadipate (R02991, EC 3.1.1.24). Catalysed by 3-oxoadipate enol-lactonase: BC1002_4569, BC1002_0214.

## Further reactions
* 2-Hydroxycyclohexane-1-carbonyl-CoA => 2-Oxocyclohexane-1-carbonyl-CoA. 2-Hydroxycyclohexane-1-carbonyl-CoA + NAD+ <=> 2-Oxocyclohexane-1-carbonyl-CoA + NADH + H+ (R05582, EC 1.1.1.-). Catalysed by 2-hydroxycyclohexanecarboxyl-CoA dehydrogenase: BC1002_3596.
* Cyclohexane-1-carboxylate => trans-4-Hydroxycyclohexanecarboxylate. Cyclohexane-1-carboxylate + 2 Reduced ferredoxin + Oxygen + 2 H+ <=> trans-4-Hydroxycyclohexanecarboxylate + 2 Oxidized ferredoxin + H2O (R13327, EC 1.14.15.40). Catalysed by ferredoxin, 2Fe-2S: BC1002_1886; cyclohexane-1-carboxylate 4-trans-hydroxylase: BC1002_5951.
* 2-Hydroxymuconate semialdehyde => 2-Hydroxy-2,4-pentadienoate. 2-Hydroxy-2,4-pentadienoate + Formate <=> 2-Hydroxymuconate semialdehyde + H2O (R02604, EC 3.7.1.9). Catalysed by 2-hydroxymuconate-semialdehyde hydrolase: BC1002_4118.
* 2-Hydroxy-2,4-pentadienoate => 4-Hydroxy-2-oxopentanoate. 2-Hydroxy-2,4-pentadienoate + H2O <=> 4-Hydroxy-2-oxopentanoate (R02601, EC 4.2.1.80). Catalysed by 2-keto-4-pentenoate hydratase: BC1002_4722, BC1002_4115, BC1002_5145, BC1002_5801, BC1002_1673.
* 4-Hydroxy-2-oxopentanoate => Acetaldehyde + Pyruvate. Acetaldehyde + Pyruvate <=> 4-Hydroxy-2-oxopentanoate (R00750, EC 4.1.3.39). Catalysed by 4-hydroxy 2-oxovalerate aldolase: BC1002_4113, BC1002_4720.
* Acetaldehyde <=> Acetyl-CoA. Acetaldehyde + CoA + NAD+ <=> Acetyl-CoA + NADH + H+ (R00228, EC 1.2.1.10). Catalysed by acetaldehyde dehydrogenase: BC1002_4114, BC1002_4721.
* 2-Hydroxymuconate <=> gamma-Oxalocrotonate (R03966, EC 5.3.2.6). Catalysed by 4-oxalocrotonate tautomerase: BC1002_3699, BC1002_5122.
* Benzene-1,2,4-triol => 3-Hydroxy-cis,cis-muconate. Benzene-1,2,4-triol + Oxygen <=> 3-Hydroxy-cis,cis-muconate (R04061, EC 1.13.11.37). Catalysed by hydroxyquinol 1,2-dioxygenase: BC1002_6195.
* 2-Maleylacetate => 3-Oxoadipate. 3-Oxoadipate + NAD+ <=> 2-Maleylacetate + NADH + H+ (R02988, EC 1.3.1.32). Catalysed by maleylacetate reductase: BC1002_6196.
* 3-Oxoadipate => 3-Oxoadipyl-CoA. Succinyl-CoA + 3-Oxoadipate <=> Succinate + 3-Oxoadipyl-CoA (R02990, EC 2.8.3.6). Catalysed by 3-oxoadipate CoA-transferase, alpha subunit: BC1002_4572; 3-oxoadipate CoA-transferase, beta subunit: BC1002_4571.
* 3-Oxoadipyl-CoA => Succinyl-CoA + Acetyl-CoA. Succinyl-CoA + Acetyl-CoA <=> CoA + 3-Oxoadipyl-CoA (R00829, EC 2.3.1.16, 2.3.1.174). Catalysed by acetyl-CoA acyltransferase: BC1002_0382; 3-oxoadipyl-CoA thiolase: BC1002_6722, BC1002_3483.
* 2-Maleylacetate => 3-Oxoadipate. 3-Oxoadipate + NADP+ <=> 2-Maleylacetate + NADPH + H+ (R02989, EC 1.3.1.32). Catalysed by maleylacetate reductase: BC1002_6196.
* 3,4-Dihydroxybenzoate => 3-Carboxy-cis,cis-muconate. 3,4-Dihydroxybenzoate + Oxygen <=> 3-Carboxy-cis,cis-muconate (R01631, EC 1.13.11.3). Catalysed by protocatechuate 3,4-dioxygenase, alpha subunit: BC1002_5288; protocatechuate 3,4-dioxygenase, beta subunit: BC1002_5289.
* 3-Carboxy-cis,cis-muconate => 2-Carboxy-2,5-dihydro-5-oxofuran-2-acetate. 2-Carboxy-2,5-dihydro-5-oxofuran-2-acetate <=> 3-Carboxy-cis,cis-muconate (R03307, EC 5.5.1.2). Catalysed by 3-carboxy-cis,cis-muconate cycloisomerase: BC1002_4570.
* 2-Carboxy-2,5-dihydro-5-oxofuran-2-acetate <=> 2-Oxo-2,3-dihydrofuran-5-acetate. 2-Carboxy-2,5-dihydro-5-oxofuran-2-acetate <=> 2-Oxo-2,3-dihydrofuran-5-acetate + CO2 (R03470, EC 4.1.1.44). Catalysed by 4-carboxymuconolactone decarboxylase: BC1002_4568, BC1002_4050, BC1002_3270, BC1002_5814.
* Parapyruvate => Pyruvate. Parapyruvate <=> 2 Pyruvate (R00008, EC 4.1.3.17). Catalysed by 4-hydroxy-4-methyl-2-oxoglutarate aldolase: BC1002_4702, BC1002_3310, BC1002_4701.
* 4-Hydroxybenzoate <=> 3,4-Dihydroxybenzoate. 4-Hydroxybenzoate + Oxygen + NADPH + H+ <=> 3,4-Dihydroxybenzoate + NADP+ + H2O (R01298, EC 1.14.13.2). Catalysed by p-hydroxybenzoate 3-monooxygenase: BC1002_1648.
* 4-Hydroxybenzoyl-CoA => 4-Hydroxybenzoate. 4-Hydroxybenzoyl-CoA + H2O <=> 4-Hydroxybenzoate + CoA (R01301, EC 3.1.2.23). Catalysed by 4-hydroxybenzoyl-CoA thioesterase: BC1002_4976.
* Benzoyl-CoA => 2,3-Epoxy-2,3-dihydrobenzoyl-CoA. Benzoyl-CoA + NADPH + H+ + Oxygen <=> 2,3-Epoxy-2,3-dihydrobenzoyl-CoA + NADP+ + H2O (R09555, EC 1.14.13.208). Catalysed by benzoyl-CoA 2,3-epoxidase subunit A: BC1002_1975; benzoyl-CoA 2,3-epoxidase subunit B: BC1002_1976.
* 2,3-Epoxy-2,3-dihydrobenzoyl-CoA => 3,4-Didehydroadipyl-CoA semialdehyde. 2,3-Epoxy-2,3-dihydrobenzoyl-CoA + 2 H2O <=> 3,4-Didehydroadipyl-CoA semialdehyde + Formate (R09556, EC 4.1.2.44). Catalysed by benzoyl-CoA-dihydrodiol lyase: BC1002_1977.
* 3-Hydroxypimeloyl-CoA => 3-Oxopimeloyl-CoA. 3-Hydroxypimeloyl-CoA + NAD+ <=> 3-Oxopimeloyl-CoA + NADH + H+ (R05305, EC 1.1.1.35). Catalysed by 3-hydroxyacyl-CoA dehydrogenase: BC1002_0381, BC1002_1988, BC1002_1473, BC1002_4079.
* 3-Oxopimeloyl-CoA => Glutaryl-CoA. 3-Oxopimeloyl-CoA + CoA <=> Glutaryl-CoA + Acetyl-CoA (R05586, EC 2.3.1.16). Catalysed by acetyl-CoA acyltransferase: BC1002_0382.
* Glutaryl-CoA => Crotonoyl-CoA. Glutaryl-CoA + Electron-transferring flavoprotein <=> Crotonoyl-CoA + Reduced electron-transferring flavoprotein + CO2 (R02488, EC 1.3.8.6). Catalysed by glutaryl-CoA dehydrogenase: BC1002_0541.
* Crotonoyl-CoA => (S)-3-Hydroxybutanoyl-CoA. (S)-3-Hydroxybutanoyl-CoA <=> Crotonoyl-CoA + H2O (R03026, EC 4.2.1.17). Catalysed by enoyl-CoA hydratase: BC1002_2744.
* (S)-3-Hydroxybutanoyl-CoA => Acetoacetyl-CoA. (S)-3-Hydroxybutanoyl-CoA + NADP+ <=> Acetoacetyl-CoA + NADPH + H+ (R01976, EC 1.1.1.157). Catalysed by 3-hydroxybutyryl-CoA dehydrogenase: BC1002_0984, BC1002_5178, BC1002_6721.
* Acetoacetyl-CoA => Acetyl-CoA. 2 Acetyl-CoA <=> CoA + Acetoacetyl-CoA (R00238, EC 2.3.1.16, 2.3.1.9). Catalysed by acetyl-CoA C-acetyltransferase: BC1002_4068, BC1002_4078, BC1002_0196, BC1002_1413, BC1002_1419, BC1002_1474, BC1002_1214, BC1002_5652; acetyl-CoA acyltransferase: BC1002_0382.
* Benzoate => Benzoyl-CoA. ATP + Benzoate + CoA <=> AMP + Diphosphate + Benzoyl-CoA (R01422, EC 6.2.1.25). Catalysed by benzoate-CoA ligase: BC1002_1980.
* (1E)-4-Oxobut-1-ene-1,2,4-tricarboxylate => 4-Carboxy-4-hydroxy-2-oxoadipate. 4-Carboxy-4-hydroxy-2-oxoadipate <=> (1E)-4-Oxobut-1-ene-1,2,4-tricarboxylate + H2O (R04478, EC 4.2.1.83). Catalysed by 4-oxalmesaconate hydratase: BC1002_3309.
* 4-Carboxy-4-hydroxy-2-oxoadipate <=> Oxaloacetate + Pyruvate (R00350, EC 4.1.3.17). Catalysed by 4-hydroxy-4-methyl-2-oxoglutarate aldolase: BC1002_4702, BC1002_3310, BC1002_4701.
* Benzoate => (1R,6S)-1,6-Dihydroxycyclohexa-2,4-diene-1-carboxylate. Benzoate + NADH + H+ + Oxygen <=> (1R,6S)-1,6-Dihydroxycyclohexa-2,4-diene-1-carboxylate + NAD+ (R05621, EC 1.14.12.10). Catalysed by benzoate/toluate 1,2-dioxygenase subunit alpha: BC1002_6180; benzoate/toluate 1,2-dioxygenase subunit beta: BC1002_6179; benzoate/toluate 1,2-dioxygenase reductase component: BC1002_6178, BC1002_4123.
* (1R,6S)-1,6-Dihydroxycyclohexa-2,4-diene-1-carboxylate => Catechol. (1R,6S)-1,6-Dihydroxycyclohexa-2,4-diene-1-carboxylate + NAD+ <=> Catechol + NADH + CO2 + H+ (R00813, EC 1.3.1.25). Catalysed by dihydroxycyclohexadiene carboxylate dehydrogenase: BC1002_6177.
* Benzoate => (1R,6S)-1,6-Dihydroxycyclohexa-2,4-diene-1-carboxylate. Benzoate + NADPH + H+ + Oxygen <=> (1R,6S)-1,6-Dihydroxycyclohexa-2,4-diene-1-carboxylate + NADP+ (R05622, EC 1.14.12.10). Catalysed by benzoate/toluate 1,2-dioxygenase subunit alpha: BC1002_6180; benzoate/toluate 1,2-dioxygenase subunit beta: BC1002_6179; benzoate/toluate 1,2-dioxygenase reductase component: BC1002_6178, BC1002_4123.

The pathway described above: Benzoate degradation - Paraburkholderia atlantica CCGE1002
KEGG pathway bge00362
Class: Metabolism > Xenobiotics biodegradation and metabolism

## Modules complete in this genome
* Benzoate degradation, benzoate => catechol / methylbenzoate => methylcatechol (M00551)
* Catechol ortho-cleavage, catechol => 3-oxoadipate (M00568)
